Alanine and Aspartate Metabolism in Tepidiphilus thermophilus JCM 19170
Subsystem of EMBL GEMs Tepidiphilus thermophilus JCM 19170, a genome-scale metabolic model of Tepidiphilus thermophilus JCM 19170. It holds 9 reactions and 7 genes.
The model file names no subsystems; reactions are grouped by the subsystem or pathway that their identifiers have in BiGG, VMH, KEGG or MetaCyc, so a group may be only a fragment of its pathway.

- L-Alanine ⇌ D-Alanine in the cytosol. Alanine racemase (EC 5.1.1.1), encoded by WP_055424366.1.
- D-Alanine + FAD + H2O → FADH2 + Ammonium + Pyruvate in the cytosol. D-Amino acid dehydrogenase (EC 1.4.99.1), encoded by WP_055423634.1.
- 2-Oxoglutarate + L-Alanine ⇌ L-Glutamate + Pyruvate in the cytosol. L-alanine transaminase (EC 2.6.1.2), encoded by WP_055423236.1 or WP_055423853.1.
- 2-Oxoglutarate + L-Aspartate ⇌ L-Glutamate + Oxaloacetate in the cytosol. Aspartate transaminase (EC 2.6.1.1), encoded by WP_055423236.1 or WP_055423853.1.
- 4-Phospho-L-aspartate + H+ + NADPH → L-Aspartate 4-semialdehyde + NADP+ + Phosphate in the cytosol. Aspartate semialdehyde dehydrogenase  irreversible (EC 1.2.1.11), encoded by WP_055422736.1.
- L-Asparagine + H2O → L-Aspartate + Ammonium in the periplasm. L-asparaginase (EC 3.5.1.38), encoded by WP_082438425.1.
- L-Asparagine + H2O → L-Aspartate + Ammonium in the cytosol. L-asparaginase (EC 3.5.1.38), encoded by WP_082438425.1.
- L-Aspartate + ATP + Ammonium → AMP + L-Asparagine + H+ + Diphosphate in the cytosol. Asparagine synthetase (EC 6.3.1.1), encoded by WP_082438425.1.
- L-Aspartate + H2O + O2 → Hydrogen peroxide + Ammonium + Oxaloacetate in the cytosol. L-aspartate oxidase (EC 1.4.3.2), encoded by WP_055424170.1.

Genes: WP_055424366.1, WP_055423236.1, WP_055423853.1, WP_055422736.1, WP_082438425.1, WP_055424170.1, WP_055423634.1